Dca5575 targets
Dianthus caryophyllus, PlantRegMap

Method: promoter scan with the factor's binding motif, no further support

Genes with the motif in their promoter (2488):
Dca10 Dca10018 Dca10063 Dca10077 Dca10108 Dca10123 Dca1013 Dca10131 Dca10134 Dca10153 Dca10209 Dca10241 Dca10247 Dca10262 Dca10283 Dca1029 Dca10325 Dca10349 Dca10354 Dca1042 Dca10462 Dca10482 Dca10545 Dca10560 Dca10564
Dca10586 Dca10593 Dca10612 Dca10617 Dca10625 Dca10645 Dca10662 Dca1067 Dca10696 Dca10701 Dca10702 Dca10703 Dca10706 Dca10790 Dca10799 Dca10804 Dca1083 Dca10861 Dca10879 Dca109 Dca10914 Dca10926 Dca10933 Dca10943 Dca10970
Dca10978 Dca1098 Dca11011 Dca11038 Dca11053 Dca11082 Dca11162 Dca11223 Dca11238 Dca11243 Dca11254 Dca11255 Dca11269 Dca11302 Dca11306 Dca11346 Dca11361 Dca11379 Dca11392 Dca11397 Dca11401 Dca11423 Dca11433 Dca11436 Dca11499
Dca11523 Dca11525 Dca11539 Dca11548 Dca11552 Dca11558 Dca11579 Dca11585 Dca11597 Dca11648 Dca11657 Dca11658 Dca11685 Dca1170 Dca11738 Dca1174 Dca11763 Dca11783 Dca11798 Dca118 Dca1182 Dca11825 Dca11857 Dca11865 Dca11866
Dca11897 Dca11898 Dca11938 Dca11951 Dca11987 Dca12001 Dca12003 Dca12036 Dca12040 Dca12043 Dca12050 Dca12097 Dca12106 Dca1214 Dca12160 Dca12172 Dca12203 Dca12259 Dca12278 Dca12345 Dca12347 Dca12357 Dca12371 Dca12390 Dca12409
Dca12419 Dca12461 Dca12475 Dca12490 Dca12512 Dca1252 Dca12539 Dca12567 Dca12702 Dca12706 Dca1271 Dca12711 Dca12737 Dca12746 Dca12760 Dca1277 Dca12771 Dca12792 Dca12805 Dca1282 Dca12835 Dca12852 Dca12866 Dca1289 Dca12912
Dca12921 Dca12944 Dca12962 Dca12979 Dca1304 Dca1306 Dca1307 Dca13074 Dca13093 Dca13096 Dca13104 Dca13172 Dca13191 Dca13269 Dca1327 Dca13278 Dca13292 Dca13296 Dca13299 Dca13303 Dca13309 Dca13338 Dca13362 Dca13366 Dca13374
Dca13385 Dca13417 Dca13427 Dca13436 Dca13472 Dca13491 Dca13514 Dca13537 Dca13546 Dca13580 Dca13581 Dca13593 Dca13600 Dca1362 Dca13628 Dca13630 Dca1364 Dca13741 Dca13742 Dca13754 Dca13758 Dca1378 Dca13796 Dca13840 Dca13869
Dca1393 Dca13955 Dca13956 Dca13961 Dca1402 Dca14022 Dca14042 Dca14056 Dca14076 Dca14077 Dca141 Dca14108 Dca14137 Dca14167 Dca14179 Dca14197 Dca1420 Dca14200 Dca14209 Dca14300 Dca14312 Dca14317 Dca14352 Dca14356 Dca14363
Dca1445 Dca1448 Dca14487 Dca14508 Dca14601 Dca14615 Dca14624 Dca14692 Dca14700 Dca14726 Dca14733 Dca14830 Dca14839 Dca14853 Dca14880 Dca14897 Dca14902 Dca14922 Dca14931 Dca15003 Dca1502 Dca1503 Dca15062 Dca15076 Dca15101
Dca15113 Dca15130 Dca15145 Dca15182 Dca15291 Dca15323 Dca15324 Dca15354 Dca15405 Dca15455 Dca15511 Dca1552 Dca15524 Dca15546 Dca1555 Dca15564 Dca15636 Dca15640 Dca15646 Dca15651 Dca15668 Dca15690 Dca15692 Dca15716 Dca15723
Dca15732 Dca15753 Dca15768 Dca15790 Dca15826 Dca15831 Dca15852 Dca15861 Dca15867 Dca15881 Dca15883 Dca16018 Dca16029 Dca1603 Dca1604 Dca16067 Dca16068 Dca16074 Dca16077 Dca16107 Dca16112 Dca16174 Dca16226 Dca16276 Dca16332
Dca16353 Dca1638 Dca16382 Dca16403 Dca16415 Dca16417 Dca16424 Dca16425 Dca16435 Dca1646 Dca16574 Dca16583 Dca16588 Dca16602 Dca1661 Dca16658 Dca16702 Dca16731 Dca16738 Dca16744 Dca16776 Dca16795 Dca16796 Dca16894 Dca16896
Dca16911 Dca16940 Dca17020 Dca17049 Dca17063 Dca17065 Dca17099 Dca171 Dca17112 Dca17113 Dca17165 Dca17187 Dca17196 Dca17240 Dca17260 Dca17267 Dca17271 Dca17298 Dca17313 Dca17334 Dca17352 Dca1736 Dca17386 Dca17427 Dca17443
Dca17444 Dca17478 Dca17523 Dca17545 Dca17554 Dca17569 Dca17571 Dca17610 Dca17613 Dca17615 Dca1762 Dca1768 Dca17681 Dca17715 Dca17744 Dca17746 Dca17784 Dca17785 Dca17793 Dca178 Dca17805 Dca17817 Dca17822 Dca17823 Dca17832
Dca17843 Dca17875 Dca1788 Dca17884 Dca17903 Dca17955 Dca18 Dca18103 Dca18116 Dca18134 Dca18148 Dca18172 Dca18182 Dca18193 Dca18204 Dca18242 Dca18248 Dca18266 Dca18276 Dca18290 Dca18312 Dca18341 Dca18346 Dca18348 Dca18389
Dca18431 Dca18436 Dca18486 Dca18509 Dca18549 Dca18553 Dca18554 Dca18556 Dca18558 Dca18563 Dca18571 Dca18603 Dca18604 Dca18700 Dca18725 Dca18776 Dca18814 Dca18824 Dca1884 Dca18847 Dca18860 Dca18864 Dca18888 Dca18893 Dca18919
Dca18934 Dca18948 Dca18980 Dca19026 Dca19047 Dca19099 Dca19102 Dca19137 Dca19178 Dca1927 Dca19415 Dca19491 Dca19503 Dca19539 Dca19562 Dca19607 Dca19687 Dca19689 Dca19692 Dca19813 Dca19816 Dca19843 Dca19857 Dca19863 Dca19876
Dca19903 Dca19932 Dca19963 Dca19976 Dca19994 Dca20031 Dca20037 Dca20096 Dca20099 Dca20154 Dca20161 Dca20162 Dca20168 Dca20224 Dca20236 Dca20268 Dca20280 Dca20289 Dca20381 Dca20396 Dca20430 Dca20431 Dca2046 Dca20479 Dca2048
Dca20501 Dca20511 Dca2056 Dca20570 Dca20573 Dca20574 Dca20576 Dca20578 Dca20597 Dca20604 Dca20636 Dca20658 Dca20680 Dca20781 Dca20783 Dca20835 Dca20856 Dca20866 Dca20891 Dca20927 Dca20933 Dca21015 Dca21027 Dca21048 Dca21080
Dca21107 Dca21115 Dca21138 Dca21139 Dca21156 Dca21203 Dca21241 Dca21318 Dca21333 Dca21371 Dca21396 Dca21459 Dca21470 Dca21489 Dca21493 Dca21502 Dca21504 Dca21520 Dca21532 Dca21540 Dca21556 Dca21619 Dca21647 Dca21676 Dca2171
Dca21764 Dca21767 Dca2179 Dca21820 Dca21823 Dca21869 Dca21894 Dca21906 Dca21962 Dca21971 Dca21980 Dca2200 Dca22044 Dca22062 Dca22098 Dca22133 Dca22152 Dca22188 Dca22191 Dca22196 Dca22213 Dca22223 Dca22251 Dca22328 Dca22329
Dca22354 Dca22394 Dca22395 Dca22442 Dca2247 Dca22486 Dca22497 Dca22528 Dca22553 Dca22556 Dca22559 Dca22573 Dca22577 Dca2258 Dca22592 Dca22603 Dca22607 Dca22608 Dca22611 Dca22615 Dca22626 Dca22630 Dca22687 Dca22720 Dca22726
Dca22760 Dca22793 Dca22796 Dca228 Dca22879 Dca2288 Dca22884 Dca22888 Dca22891 Dca22903 Dca22938 Dca22960 Dca22962 Dca22977 Dca23012 Dca23063 Dca23070 Dca23109 Dca23171 Dca2321 Dca23214 Dca23216 Dca23222 Dca23236 Dca23268
Dca23282 Dca23306 Dca2333 Dca23388 Dca23410 Dca23424 Dca23472 Dca2348 Dca23489 Dca23567 Dca23568 Dca23597 Dca23599 Dca23654 Dca23664 Dca23685 Dca2371 Dca23737 Dca23749 Dca23759 Dca23785 Dca23816 Dca23817 Dca2382 Dca2385
Dca23877 Dca23884 Dca23904 Dca23934 Dca23938 Dca23983 Dca23986 Dca24019 Dca24059 Dca24063 Dca2413 Dca24143 Dca24159 Dca24186 Dca24187 Dca24217 Dca24234 Dca24248 Dca2429 Dca24308 Dca24349 Dca24393 Dca24421 Dca24444 Dca24453
Dca24468 Dca24471 Dca24473 Dca24474 Dca24479 Dca24480 Dca24495 Dca24499 Dca24523 Dca24525 Dca24540 Dca24579 Dca24598 Dca24612 Dca24709 Dca24710 Dca24717 Dca24729 Dca24821 Dca24825 Dca24834 Dca24873 Dca24899 Dca2492 Dca24932
Dca24933 Dca24974 Dca25056 Dca25057 Dca25074 Dca25076 Dca2508 Dca25083 Dca25087 Dca25088 Dca25090 Dca25091 Dca25118 Dca25151 Dca25173 Dca25255 Dca25307 Dca2532 Dca25344 Dca25372 Dca25383 Dca25393 Dca25401 Dca25408 Dca25433
Dca25446 Dca2550 Dca25507 Dca25538 Dca2557 Dca25602 Dca25636 Dca25737 Dca25738 Dca2575 Dca25757 Dca25770 Dca25776 Dca25778 Dca25782 Dca25802 Dca25816 Dca25826 Dca25877 Dca25956 Dca2596 Dca2600 Dca26038 Dca26055 Dca26078
Dca2608 Dca26087 Dca26098 Dca26184 Dca26207 Dca26213 Dca2624 Dca26268 Dca2627 Dca26284 Dca26287 Dca26296 Dca26326 Dca26328 Dca26344 Dca26360 Dca2637 Dca26372 Dca264 Dca26419 Dca26449 Dca26487 Dca26528 Dca26548 Dca26574
Dca2659 Dca26591 Dca26592 Dca2662 Dca26637 Dca26648 Dca26659 Dca26667 Dca26677 Dca2669 Dca26690 Dca26698 Dca26710 Dca2672 Dca26756 Dca26785 Dca26814 Dca26828 Dca26830 Dca26833 Dca26842 Dca26849 Dca26853 Dca26887 Dca26893
Dca26905 Dca26915 Dca26916 Dca26936 Dca26948 Dca26962 Dca27001 Dca27077 Dca2708 Dca27086 Dca27095 Dca27107 Dca27114 Dca27123 Dca27131 Dca27134 Dca27139 Dca27142 Dca27169 Dca27185 Dca2727 Dca27272 Dca27315 Dca27319 Dca2736
Dca27380 Dca2739 Dca27396 Dca27436 Dca27443 Dca27474 Dca27477 Dca27494 Dca27508 Dca27509 Dca27511 Dca27589 Dca27642 Dca27657 Dca27688 Dca27723 Dca27725 Dca27728 Dca27733 Dca27890 Dca27953 Dca27954 Dca27955 Dca27993 Dca2800
Dca28005 Dca28018 Dca28106 Dca28115 Dca28122 Dca28194 Dca2820 Dca28206 Dca28234 Dca2827 Dca28305 Dca28324 Dca28336 Dca28342 Dca28366 Dca28389 Dca28400 Dca28418 Dca28420 Dca28438 Dca28464 Dca28507 Dca28527 Dca28543 Dca28559
Dca28582 Dca28584 Dca28595 Dca28605 Dca28634 Dca2864 Dca28649 Dca28672 Dca28694 Dca28709 Dca2875 Dca28807 Dca28814 Dca28822 Dca28823 Dca28831 Dca2885 Dca28871 Dca28908 Dca28921 Dca28926 Dca28958 Dca2896 Dca28960 Dca29008
Dca29016 Dca29069 Dca29074 Dca29077 Dca29084 Dca29085 Dca29165 Dca29173 Dca29189 Dca29200 Dca29220 Dca29229 Dca2923 Dca29251 Dca29253 Dca29259 Dca29271 Dca29273 Dca29320 Dca29322 Dca2933 Dca29386 Dca29396 Dca294 Dca29401
Dca29414 Dca29418 Dca29438 Dca29455 Dca29463 Dca29470 Dca29478 Dca29503 Dca29507 Dca29511 Dca29553 Dca29643 Dca29688 Dca29712 Dca29754 Dca29768 Dca29775 Dca2979 Dca29827 Dca29883 Dca29893 Dca29904 Dca29926 Dca29939 Dca29948
Dca29954 Dca29962 Dca30028 Dca30106 Dca30115 Dca30144 Dca30156 Dca30158 Dca30175 Dca30196 Dca30204 Dca30268 Dca30274 Dca30280 Dca30325 Dca30338 Dca30382 Dca30383 Dca30395 Dca3041 Dca30428 Dca30478 Dca30480 Dca30490 Dca30495
Dca30529 Dca30530 Dca30535 Dca30547 Dca30560 Dca30586 Dca30594 Dca30601 Dca30609 Dca30623 Dca30625 Dca30633 Dca30661 Dca3071 Dca30758 Dca30775 Dca30818 Dca30842 Dca30881 Dca30889 Dca30967 Dca30999 Dca31024 Dca31047 Dca31135
Dca31179 Dca31202 Dca31203 Dca31208 Dca3122 Dca31225 Dca31231 Dca31246 Dca31269 Dca31272 Dca31301 Dca31304 Dca31344 Dca31372 Dca31386 Dca31391 Dca31454 Dca3146 Dca31460 Dca31470 Dca31507 Dca31517 Dca31565 Dca31581 Dca31583
Dca31594 Dca31605 Dca31629 Dca31670 Dca31713 Dca31717 Dca31726 Dca31728 Dca31782 Dca31790 Dca31792 Dca31818 Dca31845 Dca3189 Dca31896 Dca31932 Dca3198 Dca32013 Dca32092 Dca32098 Dca32115 Dca32119 Dca32120 Dca3213 Dca3214
Dca32171 Dca32179 Dca32189 Dca32229 Dca32239 Dca32267 Dca32288 Dca32293 Dca3230 Dca32323 Dca3238 Dca3239 Dca32414 Dca32415 Dca32423 Dca32441 Dca32456 Dca32474 Dca32491 Dca32492 Dca32495 Dca32515 Dca32525 Dca32529 Dca32549
Dca32588 Dca32634 Dca32645 Dca32695 Dca3270 Dca32709 Dca32717 Dca32762 Dca32780 Dca32804 Dca32841 Dca32870 Dca32879 Dca32880 Dca32929 Dca32942 Dca32943 Dca32956 Dca32959 Dca32981 Dca33011 Dca33040 Dca3309 Dca3315 Dca33164
Dca33178 Dca33182 Dca33217 Dca33234 Dca33242 Dca33258 Dca33275 Dca33281 Dca33313 Dca33338 Dca33350 Dca33360 Dca33373 Dca33420 Dca33421 Dca33430 Dca33436 Dca33458 Dca33460 Dca33503 Dca33504 Dca33522 Dca33523 Dca33583 Dca33585
Dca33607 Dca33652 Dca33668 Dca33702 Dca33706 Dca33731 Dca33753 Dca33762 Dca33773 Dca33792 Dca33816 Dca33892 Dca33899 Dca3390 Dca33901 Dca33912 Dca33944 Dca33949 Dca33951 Dca33961 Dca33976 Dca3406 Dca3411 Dca34114 Dca34166
Dca34168 Dca34191 Dca3420 Dca34234 Dca3426 Dca3430 Dca34381 Dca34387 Dca34396 Dca3447 Dca34479 Dca34527 Dca34551 Dca34702 Dca34704 Dca34707 Dca34729 Dca34734 Dca34739 Dca34764 Dca34795 Dca34796 Dca34814 Dca34822 Dca34826
Dca34857 Dca34891 Dca34899 Dca34938 Dca3495 Dca34951 Dca3496 Dca34986 Dca34999 Dca35018 Dca35022 Dca35037 Dca35053 Dca35063 Dca35066 Dca35070 Dca35071 Dca35101 Dca35106 Dca35110 Dca35140 Dca35153 Dca35164 Dca35165 Dca35167
Dca35181 Dca35197 Dca35218 Dca3523 Dca35308 Dca35309 Dca35363 Dca35389 Dca35442 Dca35481 Dca35514 Dca35535 Dca35538 Dca35539 Dca3557 Dca35653 Dca35747 Dca35786 Dca35820 Dca35832 Dca35849 Dca35870 Dca3588 Dca35921 Dca35954
Dca35968 Dca35983 Dca35994 Dca3600 Dca36051 Dca36052 Dca36094 Dca36147 Dca36211 Dca36226 Dca36241 Dca36274 Dca36306 Dca36344 Dca36364 Dca36369 Dca36371 Dca36375 Dca36433 Dca36435 Dca36442 Dca36512 Dca36565 Dca36567 Dca36580
Dca36583 Dca366 Dca36603 Dca36621 Dca36636 Dca36680 Dca36743 Dca36806 Dca36807 Dca36816 Dca36922 Dca36924 Dca3693 Dca36969 Dca37050 Dca37081 Dca37093 Dca37136 Dca3716 Dca37190 Dca37207 Dca37208 Dca37210 Dca37214 Dca37216
Dca37256 Dca37259 Dca373 Dca37307 Dca37317 Dca37331 Dca37351 Dca37368 Dca37378 Dca37405 Dca37431 Dca37476 Dca3751 Dca37551 Dca37576 Dca37590 Dca37612 Dca37654 Dca37670 Dca37730 Dca37738 Dca37758 Dca37775 Dca37807 Dca37810
Dca37814 Dca37845 Dca37848 Dca37862 Dca37877 Dca37881 Dca37884 Dca37927 Dca37937 Dca37941 Dca3800 Dca38001 Dca38035 Dca38075 Dca38081 Dca38083 Dca38122 Dca38124 Dca3816 Dca38180 Dca38201 Dca38212 Dca38253 Dca38281 Dca38301
Dca38328 Dca38329 Dca3835 Dca38353 Dca38363 Dca38378 Dca38395 Dca38416 Dca38449 Dca38484 Dca38518 Dca38529 Dca3854 Dca38550 Dca38582 Dca38584 Dca38588 Dca38589 Dca38595 Dca38599 Dca38738 Dca38818 Dca38828 Dca38898 Dca38904
Dca38918 Dca38926 Dca3895 Dca38982 Dca3899 Dca39005 Dca39032 Dca39081 Dca39142 Dca39155 Dca39191 Dca39199 Dca39214 Dca39229 Dca39238 Dca39247 Dca39253 Dca39254 Dca39258 Dca3935 Dca39369 Dca39391 Dca39420 Dca39421 Dca39444
Dca39486 Dca3950 Dca39507 Dca39542 Dca39557 Dca39560 Dca39566 Dca39605 Dca39641 Dca39650 Dca3972 Dca39723 Dca3973 Dca39764 Dca39770 Dca39771 Dca39843 Dca39866 Dca39876 Dca3990 Dca3991 Dca39936 Dca39937 Dca3998 Dca40001
Dca40012 Dca40018 Dca40029 Dca40039 Dca40045 Dca40056 Dca40060 Dca40074 Dca40129 Dca4014 Dca40170 Dca40201 Dca40247 Dca40255 Dca40260 Dca40312 Dca40325 Dca40359 Dca404 Dca40402 Dca40403 Dca40419 Dca40424 Dca40455 Dca40461
Dca40487 Dca40537 Dca40543 Dca40551 Dca40576 Dca40582 Dca40592 Dca40658 Dca40672 Dca40681 Dca40708 Dca40729 Dca40782 Dca40856 Dca40868 Dca40871 Dca40893 Dca40897 Dca40931 Dca40951 Dca40958 Dca40961 Dca40978 Dca40985 Dca40987
Dca41020 Dca41039 Dca41115 Dca41166 Dca4118 Dca41190 Dca41267 Dca41291 Dca41303 Dca41442 Dca41447 Dca41591 Dca41686 Dca4171 Dca4172 Dca41757 Dca41772 Dca41822 Dca41824 Dca41826 Dca41835 Dca41839 Dca41928 Dca41957 Dca42068
Dca42078 Dca42087 Dca4209 Dca42095 Dca42099 Dca42137 Dca42145 Dca42155 Dca42170 Dca42188 Dca42254 Dca42314 Dca42320 Dca42384 Dca42396 Dca42427 Dca42455 Dca42465 Dca42472 Dca42509 Dca4255 Dca42559 Dca42569 Dca426 Dca42614
Dca42646 Dca42704 Dca42733 Dca42742 Dca42757 Dca42772 Dca42786 Dca42799 Dca42828 Dca42830 Dca42835 Dca42904 Dca42913 Dca42950 Dca42953 Dca42956 Dca42982 Dca43012 Dca43036 Dca43056 Dca43061 Dca4309 Dca43157 Dca43228 Dca43268
Dca43291 Dca43298 Dca43338 Dca4334 Dca43344 Dca43345 Dca43355 Dca43363 Dca43385 Dca43388 Dca43390 Dca43402 Dca43416 Dca43469 Dca43491 Dca4350 Dca43504 Dca4351 Dca43511 Dca43530 Dca43533 Dca43552 Dca43558 Dca43595 Dca43603
Dca43630 Dca43666 Dca43667 Dca4367 Dca43753 Dca43760 Dca43794 Dca43828 Dca43874 Dca43887 Dca43964 Dca4398 Dca44049 Dca4405 Dca44050 Dca4406 Dca44103 Dca44111 Dca44126 Dca44133 Dca44177 Dca44200 Dca44227 Dca44261 Dca44314
Dca4432 Dca44321 Dca44322 Dca44416 Dca44442 Dca44460 Dca44477 Dca4448 Dca44510 Dca44511 Dca44521 Dca4454 Dca44570 Dca44633 Dca44657 Dca44682 Dca44709 Dca44739 Dca44754 Dca44772 Dca44787 Dca448 Dca4480 Dca44811 Dca44894
Dca44908 Dca4492 Dca44945 Dca44967 Dca45002 Dca45006 Dca45007 Dca45034 Dca45049 Dca4505 Dca45097 Dca45100 Dca45105 Dca45131 Dca45149 Dca45173 Dca45187 Dca45211 Dca45214 Dca45218 Dca45267 Dca45277 Dca45327 Dca45333 Dca45360
Dca45376 Dca45503 Dca45569 Dca45571 Dca45596 Dca45615 Dca45617 Dca45626 Dca45632 Dca4564 Dca4569 Dca4578 Dca45782 Dca45804 Dca45808 Dca45823 Dca45840 Dca45956 Dca45970 Dca45973 Dca45976 Dca45983 Dca45990 Dca46003 Dca46026
Dca46028 Dca46060 Dca46064 Dca46068 Dca4608 Dca46081 Dca4609 Dca4612 Dca46138 Dca4615 Dca46176 Dca46180 Dca46190 Dca46211 Dca46242 Dca4625 Dca46255 Dca46270 Dca46271 Dca46285 Dca46307 Dca46316 Dca46421 Dca46472 Dca46474
Dca4648 Dca46523 Dca4659 Dca46590 Dca46611 Dca46639 Dca4669 Dca46726 Dca46727 Dca46739 Dca46751 Dca46795 Dca46841 Dca46846 Dca46859 Dca46865 Dca46957 Dca46963 Dca47004 Dca47037 Dca47125 Dca47165 Dca47188 Dca47208 Dca47209
Dca47224 Dca47226 Dca47240 Dca47247 Dca47250 Dca47254 Dca47270 Dca47281 Dca47332 Dca47362 Dca47363 Dca47364 Dca47389 Dca47409 Dca47453 Dca47489 Dca47491 Dca47522 Dca47529 Dca47557 Dca47581 Dca47615 Dca47654 Dca47663 Dca47681
Dca47761 Dca47765 Dca4778 Dca47780 Dca4781 Dca47816 Dca47835 Dca47874 Dca47892 Dca479 Dca4791 Dca47992 Dca48008 Dca48038 Dca48072 Dca48079 Dca48087 Dca48091 Dca48137 Dca48166 Dca48179 Dca48198 Dca48205 Dca4822 Dca48248
Dca48252 Dca48272 Dca48278 Dca48285 Dca48372 Dca48463 Dca48619 Dca48620 Dca48631 Dca48644 Dca48670 Dca48671 Dca48676 Dca48716 Dca48761 Dca48816 Dca48838 Dca48841 Dca48848 Dca48850 Dca4888 Dca48887 Dca48895 Dca48928 Dca48965
Dca48971 Dca48980 Dca49104 Dca49105 Dca4913 Dca49131 Dca49188 Dca49195 Dca49223 Dca49225 Dca49244 Dca49248 Dca49279 Dca49282 Dca49320 Dca49339 Dca49369 Dca49375 Dca49383 Dca49384 Dca49407 Dca49431 Dca49516 Dca4954 Dca49543
Dca49556 Dca49601 Dca49611 Dca49670 Dca49677 Dca49714 Dca49722 Dca49731 Dca49737 Dca49796 Dca49851 Dca49858 Dca49941 Dca49943 Dca49949 Dca49956 Dca500 Dca50015 Dca50044 Dca5009 Dca50096 Dca50104 Dca50110 Dca50125 Dca50174
Dca50218 Dca50295 Dca50328 Dca50355 Dca50358 Dca50427 Dca50429 Dca50434 Dca50467 Dca50490 Dca50499 Dca50511 Dca50541 Dca50568 Dca50573 Dca50581 Dca50645 Dca50676 Dca50721 Dca5077 Dca5078 Dca50822 Dca5090 Dca50919 Dca50920
Dca50928 Dca50945 Dca51001 Dca51053 Dca51056 Dca51139 Dca51158 Dca51162 Dca51175 Dca51178 Dca51226 Dca51252 Dca51277 Dca51318 Dca51319 Dca51378 Dca51417 Dca51422 Dca51475 Dca51555 Dca51627 Dca5164 Dca51670 Dca51689 Dca5173
Dca51742 Dca51777 Dca51811 Dca51812 Dca51862 Dca51875 Dca51882 Dca51918 Dca5192 Dca51934 Dca51944 Dca51945 Dca51981 Dca52039 Dca52063 Dca52142 Dca52144 Dca52159 Dca52192 Dca52235 Dca52237 Dca52242 Dca52261 Dca52265 Dca52308
Dca52451 Dca52463 Dca52513 Dca52529 Dca52556 Dca52562 Dca52638 Dca52675 Dca52719 Dca52734 Dca5275 Dca52803 Dca52847 Dca52885 Dca52893 Dca52918 Dca52935 Dca52956 Dca53037 Dca53041 Dca53042 Dca53049 Dca53063 Dca53137 Dca53181
Dca53202 Dca53211 Dca5329 Dca533 Dca53416 Dca53421 Dca53426 Dca53455 Dca53480 Dca5352 Dca53526 Dca53550 Dca53580 Dca53595 Dca53609 Dca53616 Dca53634 Dca53645 Dca53656 Dca53660 Dca53677 Dca53753 Dca53782 Dca53828 Dca5383
Dca53881 Dca53882 Dca5389 Dca53896 Dca53903 Dca53910 Dca53917 Dca53926 Dca53936 Dca53993 Dca5403 Dca54082 Dca54088 Dca54090 Dca54100 Dca5411 Dca54142 Dca54198 Dca54205 Dca54280 Dca54310 Dca54323 Dca54429 Dca54481 Dca54522
Dca54536 Dca54553 Dca54622 Dca54687 Dca54718 Dca54719 Dca54722 Dca54725 Dca54726 Dca54728 Dca54758 Dca54787 Dca54801 Dca5484 Dca54841 Dca54844 Dca54854 Dca54883 Dca54886 Dca54909 Dca54931 Dca54973 Dca55 Dca55012 Dca55023
Dca55024 Dca55033 Dca55034 Dca55038 Dca55039 Dca55060 Dca55082 Dca55096 Dca55169 Dca55177 Dca55181 Dca55208 Dca55233 Dca55272 Dca55292 Dca55310 Dca55392 Dca55419 Dca55433 Dca55440 Dca55442 Dca55519 Dca55536 Dca55542 Dca55571
Dca55596 Dca55603 Dca55690 Dca55691 Dca55698 Dca55717 Dca55765 Dca5578 Dca55786 Dca55813 Dca55836 Dca55864 Dca55971 Dca55978 Dca55981 Dca56049 Dca5606 Dca56113 Dca56115 Dca56127 Dca5613 Dca56147 Dca56152 Dca56158 Dca56163
Dca56212 Dca56215 Dca56245 Dca56270 Dca56320 Dca56328 Dca56349 Dca56352 Dca56360 Dca5638 Dca5643 Dca56446 Dca56476 Dca56480 Dca56492 Dca5650 Dca56500 Dca56512 Dca56517 Dca56525 Dca56560 Dca56584 Dca56599 Dca56604 Dca56605
Dca56634 Dca5665 Dca56652 Dca56705 Dca56716 Dca56728 Dca56774 Dca56790 Dca56822 Dca56845 Dca56910 Dca56965 Dca56983 Dca56991 Dca57104 Dca57134 Dca57143 Dca57150 Dca57196 Dca57203 Dca57260 Dca57270 Dca57276 Dca57298 Dca57306
Dca57316 Dca57337 Dca57370 Dca57386 Dca57404 Dca57407 Dca57414 Dca57421 Dca57480 Dca57485 Dca57489 Dca57533 Dca57534 Dca57541 Dca57631 Dca57635 Dca57660 Dca5770 Dca57730 Dca57731 Dca57756 Dca57788 Dca5781 Dca57825 Dca57858
Dca57876 Dca57877 Dca57878 Dca57892 Dca57908 Dca57933 Dca57944 Dca57947 Dca57956 Dca57978 Dca57989 Dca58001 Dca58112 Dca58117 Dca58160 Dca58194 Dca58265 Dca58307 Dca58344 Dca58355 Dca58397 Dca58403 Dca5842 Dca58438 Dca58467
Dca58479 Dca58483 Dca58533 Dca58546 Dca58555 Dca58565 Dca58610 Dca58612 Dca5862 Dca5866 Dca58661 Dca5869 Dca58732 Dca58748 Dca58879 Dca5888 Dca58888 Dca58943 Dca58947 Dca58981 Dca5899 Dca59008 Dca59009 Dca59034 Dca59041
Dca5905 Dca59065 Dca59105 Dca59118 Dca59160 Dca59161 Dca59174 Dca59181 Dca59237 Dca59250 Dca59271 Dca59301 Dca59309 Dca59313 Dca59328 Dca5935 Dca59359 Dca59373 Dca59445 Dca59494 Dca59497 Dca59536 Dca59541 Dca59553 Dca59583
Dca59600 Dca59610 Dca59615 Dca59690 Dca59707 Dca59739 Dca59743 Dca5976 Dca59777 Dca59837 Dca59868 Dca59875 Dca59897 Dca59904 Dca59911 Dca59913 Dca59919 Dca59921 Dca59936 Dca59945 Dca59952 Dca59979 Dca59980 Dca6005 Dca60094
Dca60102 Dca60124 Dca60125 Dca6014 Dca60187 Dca60216 Dca60218 Dca60219 Dca60220 Dca60237 Dca60245 Dca60249 Dca60252 Dca60273 Dca60296 Dca60318 Dca60319 Dca60385 Dca60386 Dca604 Dca60413 Dca60428 Dca60443 Dca60512 Dca6053
Dca60550 Dca6057 Dca60621 Dca6068 Dca60705 Dca60706 Dca60710 Dca60711 Dca60734 Dca60757 Dca60795 Dca60816 Dca60840 Dca60842 Dca60925 Dca60954 Dca60956 Dca60989 Dca60991 Dca61008 Dca61022 Dca61032 Dca61082 Dca61113 Dca61153
Dca61188 Dca61208 Dca61232 Dca61248 Dca61270 Dca6128 Dca61281 Dca61308 Dca61309 Dca61323 Dca61360 Dca61367 Dca61449 Dca61457 Dca61475 Dca61489 Dca61570 Dca61582 Dca61612 Dca61685 Dca61692 Dca61716 Dca6172 Dca61772 Dca61780
Dca61792 Dca61799 Dca61812 Dca61822 Dca61829 Dca61845 Dca61846 Dca6190 Dca61919 Dca62002 Dca62022 Dca62043 Dca62061 Dca62064 Dca62085 Dca62100 Dca62122 Dca62127 Dca62151 Dca62163 Dca62164 Dca62168 Dca62187 Dca62198 Dca62217
Dca62226 Dca62248 Dca62341 Dca62400 Dca62409 Dca62423 Dca62430 Dca62491 Dca62546 Dca62556 Dca62568 Dca62588 Dca62599 Dca62608 Dca6262 Dca6280 Dca6288 Dca6328 Dca6332 Dca6337 Dca6340 Dca6341 Dca6398 Dca6409 Dca6430
Dca6438 Dca6448 Dca649 Dca6505 Dca6523 Dca6571 Dca6676 Dca6679 Dca6703 Dca6716 Dca6717 Dca6718 Dca6719 Dca6735 Dca6746 Dca6772 Dca6788 Dca6808 Dca6815 Dca6827 Dca6841 Dca6858 Dca6864 Dca6879 Dca689
Dca6891 Dca6927 Dca6952 Dca6966 Dca6988 Dca7007 Dca7008 Dca701 Dca7035 Dca7036 Dca7053 Dca7072 Dca7077 Dca7091 Dca7113 Dca7118 Dca7125 Dca7202 Dca7267 Dca7279 Dca7316 Dca7391 Dca74 Dca7405 Dca7441
Dca7444 Dca7482 Dca7484 Dca7508 Dca7518 Dca7523 Dca7561 Dca7599 Dca762 Dca7625 Dca7648 Dca7655 Dca7669 Dca7708 Dca7733 Dca7738 Dca7747 Dca7750 Dca7771 Dca7802 Dca7833 Dca7846 Dca7885 Dca7890 Dca7898
Dca7917 Dca7944 Dca7999 Dca8000 Dca801 Dca8011 Dca8035 Dca8062 Dca8127 Dca8129 Dca8181 Dca8198 Dca8235 Dca8263 Dca8271 Dca828 Dca8311 Dca8353 Dca8364 Dca8410 Dca8425 Dca8463 Dca8475 Dca8498 Dca855
Dca8728 Dca8747 Dca8765 Dca8772 Dca8801 Dca8826 Dca8842 Dca8888 Dca8933 Dca8934 Dca8966 Dca8999 Dca9011 Dca904 Dca9087 Dca9113 Dca9115 Dca9130 Dca9142 Dca915 Dca9168 Dca9169 Dca917 Dca9183 Dca9227
Dca9230 Dca9245 Dca9263 Dca9264 Dca9274 Dca9287 Dca9325 Dca9356 Dca9372 Dca9374 Dca9405 Dca9407 Dca9432 Dca9441 Dca9495 Dca9529 Dca953 Dca9536 Dca958 Dca9606 Dca9607 Dca9665 Dca9685 Dca9690 Dca9697
Dca9717 Dca9748 Dca9765 Dca9766 Dca9775 Dca9828 Dca9835 Dca9851 Dca9852 Dca9929 Dca9939 Dca9940 Dca9950
